Xylogalacturonan biosynthesis

Organism: Echinochloa crus-galli
Source: Plant Reactome R-ECG-5655010; GO: xylogalacturonan metabolic process (GO:0010398)

Inferred computationally, by protein orthology, from the curated rice pathway; names of forms and residue numbers follow that pathway's proteins.

Part of: Carbohydrate metabolism

Steps:

1. homogalacturonan + UDP-xyl => xylogalacturonan + UDP
Inputs: homogalacturonan + UDP-Xyl
Outputs: xylogalacturonan + UDP
Takes place in: Golgi lumen
Catalysed by: Homologues of XGD like (LOC_Os07g09050), UDP-xylosyltransferase activity
Where:
  UDP-Xyl = UDP-alpha-D-xylose(2-)
  Homologues of XGD like (LOC_Os07g09050) = any of scaffold28.415, scaffold66.330, scaffold134.5, scaffold101.179

Participating genes (4): scaffold101.179, scaffold134.5, scaffold28.415, scaffold66.330